# Phytohormone action > gibberellin > modification and degradation > gibberellin-A12 hydration enzyme (GAS2)

Organism: Aegilops tauschii
Source: MapMan bin assignment (PLAZA 5.0)

Genes assigned to this bin (2):
- AET4Gv20004800
- AET7Gv20679200

Identifier: 11.6.3.3
Parent bin: Phytohormone action > gibberellin > modification and degradation
